NAD(+) biosynthesis in [Emmonsia] crescens

Class: Cofactor biosynthesis. Proteins placed by automatic annotation (unreviewed entries).

Sub-pathway: NAD(+) from nicotinamide D-ribonucleotide
Step 1 of 1: nicotinamide-nucleotide adenylyltransferase (EC 2.7.7.1). Genes: GX50_00803 (A0A2B7ZSX2)
  beta-nicotinamide D-ribonucleotide + ATP + H(+) = diphosphate + NAD(+) [RHEA:21360]

Sub-pathway: nicotinate D-ribonucleotide from nicotinate
Step 1 of 1: nicotinate phosphoribosyltransferase (EC 6.3.4.21). Genes: GX50_03685 (A0A2B7ZK31)
  5-phospho-alpha-D-ribose 1-diphosphate + nicotinate + ATP + H2O = nicotinate beta-D-ribonucleotide + ADP + phosphate + diphosphate [RHEA:36163]

Sub-pathway: quinolinate from L-kynurenine
Step 1 of 3: kynurenine 3-monooxygenase (EC 1.14.13.9). Genes: BNA4 (GX50_04449, A0A2B7ZFH8)
  L-kynurenine + NADPH + O2 + H(+) = 3-hydroxy-L-kynurenine + NADP(+) + H2O [RHEA:20545]
Step 2 of 3: kynureninase (EC 3.7.1.3). Genes: BNA5 (GX50_08020, A0A2B7Z738)
  3-hydroxy-L-kynurenine + H2O = 3-hydroxyanthranilate + L-alanine + H(+) [RHEA:25143]
  L-kynurenine + H2O = anthranilate + L-alanine + H(+) [RHEA:16813]
Step 3 of 3: 3-hydroxyanthranilate 3,4-dioxygenase (EC 1.13.11.6). Genes: BNA1 (GX50_01945, A0A2B7ZPZ0)
  3-hydroxyanthranilate + O2 = (2Z,4Z)-2-amino-3-carboxymuconate 6-semialdehyde [RHEA:17953]

Sub-pathway: nicotinate D-ribonucleotide from quinolinate
Step 1 of 1: nicotinate-nucleotide diphosphorylase (carboxylating) (EC 2.4.2.19). Genes: GX50_02708 (A0A2B7ZMA8)
  nicotinate beta-D-ribonucleotide + CO2 + diphosphate = quinolinate + 5-phospho-alpha-D-ribose 1-diphosphate + 2 H(+) [RHEA:12733]

Sub-pathway: deamido-NAD(+) from nicotinate D-ribonucleotide
Step 1 of 1: nicotinate-nucleotide adenylyltransferase (EC 2.7.7.18); nicotinamide-nucleotide adenylyltransferase (EC 2.7.7.1). Genes: GX50_08934 (A0A2B7Z510)
  nicotinate beta-D-ribonucleotide + ATP + H(+) = deamido-NAD(+) + diphosphate [RHEA:22860]
  beta-nicotinamide D-ribonucleotide + ATP + H(+) = diphosphate + NAD(+) [RHEA:21360]

Sub-pathway: NAD(+) from deamido-NAD(+) (L-Gln route)
Step 1 of 1: NAD(+) synthase (glutamine-hydrolyzing) (EC 6.3.5.1). Genes: GX50_02022 (A0A2B7ZNZ4)
  deamido-NAD(+) + L-glutamine + ATP + H2O = L-glutamate + AMP + diphosphate + NAD(+) + H(+) [RHEA:24384]
